Amino acid metabolism > degradation > aromatic amino acid > tyrosine > maleylacetoacetate isomerase
Calamus simplicifolius, MapMan bin assignment (PLAZA 5.0)

Identifier: 4.2.8.4.3
Parent bin: Amino acid metabolism > degradation > aromatic amino acid > tyrosine

Genes assigned to this bin (7):
CALSI_Maker00001185, CALSI_Maker00001193, CALSI_Maker00003470, CALSI_Maker00003496, CALSI_Maker00012094, CALSI_Maker00012098, CALSI_Maker00037481
